Organism: Stanieria cyanosphaera PCC 7437, genome GCF_000317575.1 (Cyanobacteriota); 7 of 9 orthologous groups of one pathway present.

- NadB, Aspartate oxidase (COG0029; EC 1.4.3.16): STA7437_RS09270 (WP_015193126.1, 544 aa)
- NadA, Quinolinate synthase (COG0379; EC 2.5.1.72): STA7437_RS09535 (WP_015193176.1, 323 aa)
- NadC, Nicotinate-nucleotide pyrophosphorylase (COG0157; EC 2.4.2.19): STA7437_RS21010 (WP_015195400.1, 285 aa)
- PncB, Nicotinate phosphoribosyltransferase (COG1488; EC 6.3.4.21): STA7437_RS19930 (WP_015195191.1, 453 aa)
- NadD, Nicotinate mononucleotide adenylyltransferase (COG1057; EC 2.7.7.18): STA7437_RS19925 (WP_015195190.1, 192 aa)
- NadE, NAD+ synthase (COG0171; EC 6.3.1.5): STA7437_RS19905 (WP_015195186.1, 575 aa)
- PncC, Nicotinamide mononucleotide deamidase (COG1546; EC 3.5.1.42): STA7437_RS17670 (WP_015194755.1, 415 aa)
Not found in this genome: NadR (COG1056), NadR3 (COG3172)

Pathway or system: NAD biosynthesis.
